L-leucine degradation in Canis lupus dingo

Class: Amino-acid degradation. Proteins placed by automatic annotation (unreviewed entries).

Sub-pathway: (S)-3-hydroxy-3-methylglutaryl-CoA from 3-isovaleryl-CoA
Step 1 of 3: isovaleryl-CoA dehydrogenase (EC 1.3.8.4); short-chain acyl-CoA dehydrogenase (EC 1.3.8.1). Genes: IVD (A0A8C0JWB9)
  3-methylbutanoyl-CoA + oxidized [electron-transfer flavoprotein] + H(+) = 3-methylbut-2-enoyl-CoA + reduced [electron-transfer flavoprotein] [RHEA:12276]
  pentanoyl-CoA + oxidized [electron-transfer flavoprotein] + H(+) = (2E)-pentenoyl-CoA + reduced [electron-transfer flavoprotein] [RHEA:43456]
  butanoyl-CoA + oxidized [electron-transfer flavoprotein] + H(+) = (2E)-butenoyl-CoA + reduced [electron-transfer flavoprotein] [RHEA:24004]
  hexanoyl-CoA + oxidized [electron-transfer flavoprotein] + H(+) = (2E)-hexenoyl-CoA + reduced [electron-transfer flavoprotein] [RHEA:43464]
Step 2 of 3: methylcrotonoyl-CoA carboxylase (EC 6.4.1.4). Genes: MCCC2 (A0A8C0R3Y5)
  3-methylbut-2-enoyl-CoA + hydrogencarbonate + ATP = 3-methyl-(2E)-glutaconyl-CoA + ADP + phosphate + H(+) [RHEA:13589]
